Organism: Methanothermobacter thermautotrophicus Delta H, genome GCF_000008645.1 (Euryarchaeota); 14 of 20 orthologous groups of one pathway present.

- PurF, Glutamine phosphoribosylpyrophosphate amidotransferase (COG0034; EC 2.4.2.14): MTH_RS03010 (WP_048060868.1, 468 aa)
  5-phospho-beta-D-ribosylamine + L-glutamate + diphosphate = 5-phospho-alpha-D-ribose 1-diphosphate + L-glutamine + H2O
- PurD, Phosphoribosylamine-glycine ligase (COG0151; EC 6.3.4.13): MTH_RS06910 (WP_048061056.1, 436 aa)
  5-phospho-beta-D-ribosylamine + glycine + ATP = N(1)-(5-phospho-beta-D-ribosyl)glycinamide + ADP + phosphate + H(+)
- PurL1, Phosphoribosylformylglycinamidine (FGAM) synthase, synthetase domain (COG0046; EC 6.3.5.3): MTH_RS06570 (WP_010876986.1, 714 aa)
  N(2)-formyl-N(1)-(5-phospho-beta-D-ribosyl)glycinamide + L-glutamine + ATP + H2O = 2-formamido-N(1)-(5-O-phospho-beta-D-ribosyl)acetamidine + L-glutamate + ADP + phosphate + H(+)
- PurL2, Phosphoribosylformylglycinamidine (FGAM) synthase, glutamine amidotransferase domain (COG0047; EC 6.3.5.3): MTH_RS00765 (WP_010875807.1, 218 aa)
  N(2)-formyl-N(1)-(5-phospho-beta-D-ribosyl)glycinamide + L-glutamine + ATP + H2O = 2-formamido-N(1)-(5-O-phospho-beta-D-ribosyl)acetamidine + L-glutamate + ADP + phosphate + H(+)
- PurS, Phosphoribosylformylglycinamidine (FGAM) synthase, PurS subunit (COG1828; EC 6.3.5.3): MTH_RS00770 (WP_010875808.1, 84 aa)
  N(2)-formyl-N(1)-(5-phospho-beta-D-ribosyl)glycinamide + L-glutamine + ATP + H2O = 2-formamido-N(1)-(5-O-phospho-beta-D-ribosyl)acetamidine + L-glutamate + ADP + phosphate + H(+)
- PurM, Phosphoribosylaminoimidazole (AIR) synthetase (COG0150; EC 6.3.3.1): MTH_RS05730 (WP_010876828.1, 338 aa)
  2-formamido-N(1)-(5-O-phospho-beta-D-ribosyl)acetamidine + ATP = 5-amino-1-(5-phospho-beta-D-ribosyl)imidazole + ADP + phosphate + H(+)
- PurE, Phosphoribosylcarboxyaminoimidazole (NCAIR) mutase (COG0041; EC 5.4.99.18): MTH_RS06665 (WP_048061041.1, 334 aa)
  5-carboxyamino-1-(5-phospho-D-ribosyl)imidazole + H(+) = 5-amino-1-(5-phospho-D-ribosyl)imidazole-4-carboxylate
- PurC, Phosphoribosylaminoimidazole-succinocarboxamide (SAICAR) synthase (COG0152; EC 6.3.2.6): MTH_RS00775 (WP_010875809.1, 248 aa)
  5-amino-1-(5-phospho-D-ribosyl)imidazole-4-carboxylate + L-aspartate + ATP = (2S)-2-[5-amino-1-(5-phospho-beta-D-ribosyl)imidazole-4-carboxamido]succinate + ADP + phosphate + 2 H(+)
- PurB, Adenylosuccinate lyase (COG0015; EC 4.3.2.2): MTH_RS07350 (WP_010877146.1, 449 aa)
  (1) N(6)-(1,2-dicarboxyethyl)-AMP = fumarate + AMP. (2) (2S)-2-[5-amino-1-(5-phospho-beta-D-ribosyl)imidazole-4-carboxamido]succinate = 5-amino-1-(5-phospho-beta-D-ribosyl)imidazole-4-carboxamide + fumarate
- PurP, Phosphoribosylaminoimidazolecarboxamide-formate ligase (FAICAR synthetase) (COG1759; EC 6.3.4.23): MTH_RS05715 (WP_048060989.1, 363 aa)
  5-amino-1-(5-phospho-beta-D-ribosyl)imidazole-4-carboxamide + formate + ATP = 5-formamido-1-(5-phospho-D-ribosyl)imidazole-4-carboxamide + ADP + phosphate
- PurO, Archaeal IMP cyclohydrolase (COG3363; EC 3.5.4.10): MTH_RS04825 (WP_010876651.1, 202 aa)
  IMP + H2O = 5-formamido-1-(5-phospho-D-ribosyl)imidazole-4-carboxamide
- PurA, Adenylosuccinate synthase (COG0104; EC 6.3.4.4): MTH_RS02860 (WP_010876254.1, 340 aa)
  IMP + L-aspartate + GTP = N(6)-(1,2-dicarboxyethyl)-AMP + GDP + phosphate + 2 H(+)
- GuaA1, GMP synthase, glutamine amidotransferase domain (COG0518; EC 6.3.5.2): MTH_RS03320 (WP_048060887.1, 184 aa)
  XMP + L-glutamine + ATP + H2O = GMP + L-glutamate + AMP + diphosphate + 2 H(+)
- GuaA2, GMP synthase, PP-ATPase domain/subunit (COG0519; EC 6.3.5.2): MTH_RS03325 (WP_048060888.1, 308 aa)
  XMP + L-glutamine + ATP + H2O = GMP + L-glutamate + AMP + diphosphate + 2 H(+)
Not found in this genome: PurN (COG0299), PurT (COG0027), PurU (COG0788), PurK (COG0026), PurH (COG0138), GuaB (COG0516)

Pathway or system: Purine biosynthesis.
